Organism: Pan troglodytes

Receptors in cell-cell communication lists:
[this ligand] (Protocadherin beta-5): listed by ConnectomeDB2025; inferred from the human pair; PMID 25171406, 35253643

Ligand: PCDHB5
Protein name: Protocadherin beta-5